Glycine biosynthesis in Sphingobacterium zhuxiongii

Class: Amino-acid biosynthesis. Proteins placed by automatic annotation (unreviewed entries).

Sub-pathway: glycine from L-serine
Step 1 of 1: glycine hydroxymethyltransferase (EC 2.1.2.1). Genes: glyA (GFH32_03065, A0A5Q0Q936)
  (6R)-5,10-methylene-5,6,7,8-tetrahydrofolate + glycine + H2O = (6S)-5,6,7,8-tetrahydrofolate + L-serine [RHEA:15481]
